# Protein modification > phosphorylation > TKL protein kinase superfamily > receptor-like protein kinase (RLCK-XIII)

Organism: Asparagus officinalis
Source: MapMan bin assignment (PLAZA 5.0)

Genes assigned to this bin (3):
- evm.TU.AsparagusV1_04.2235.V1.1
- evm.TU.AsparagusV1_04.2229.V1.1
- evm.TU.AsparagusV1_04.2231.V1.1

Identifier: 18.4.1.43
Parent bin: Protein modification > phosphorylation > TKL protein kinase superfamily
